IMP biosynthesis via de novo pathway in Domibacillus iocasae

Class: Purine metabolism. Proteins placed by automatic annotation (unreviewed entries).

Sub-pathway: IMP from 5-formamido-1-(5-phospho-D-ribosyl)imidazole-4-carboxamide
Step 1 of 1: IMP cyclohydrolase (EC 3.5.4.10); phosphoribosylaminoimidazolecarboxamide formyltransferase (EC 2.1.2.3). Genes: purH (BA724_04690, A0A1E7DQD9)
  IMP + H2O = 5-formamido-1-(5-phospho-D-ribosyl)imidazole-4-carboxamide [RHEA:18445]
  (6R)-10-formyltetrahydrofolate + 5-amino-1-(5-phospho-beta-D-ribosyl)imidazole-4-carboxamide = 5-formamido-1-(5-phospho-D-ribosyl)imidazole-4-carboxamide + (6S)-5,6,7,8-tetrahydrofolate [RHEA:22192]

Sub-pathway: N(1)-(5-phospho-D-ribosyl)glycinamide from 5-phospho-alpha-D-ribose 1-diphosphate
Step 1 of 2: amidophosphoribosyltransferase (EC 2.4.2.14). Genes: purF (BA724_04705, A0A1E7DQH9)
  5-phospho-beta-D-ribosylamine + L-glutamate + diphosphate = 5-phospho-alpha-D-ribose 1-diphosphate + L-glutamine + H2O [RHEA:14905]
Step 2 of 2: phosphoribosylamine--glycine ligase (EC 6.3.4.13). Genes: purD (BA724_04685, A0A1E7DQI4)
  5-phospho-beta-D-ribosylamine + glycine + ATP = N(1)-(5-phospho-beta-D-ribosyl)glycinamide + ADP + phosphate + H(+) [RHEA:17453]

Sub-pathway: N(2)-formyl-N(1)-(5-phospho-D-ribosyl)glycinamide from N(1)-(5-phospho-D-ribosyl)glycinamide (10-formyl THF route)
Step 1 of 1: phosphoribosylglycinamide formyltransferase 1 (EC 2.1.2.2). Genes: purN (BA724_04695, A0A1E7DQG5)
  N(1)-(5-phospho-beta-D-ribosyl)glycinamide + (6R)-10-formyltetrahydrofolate = N(2)-formyl-N(1)-(5-phospho-beta-D-ribosyl)glycinamide + (6S)-5,6,7,8-tetrahydrofolate + H(+) [RHEA:15053]

Sub-pathway: N(2)-formyl-N(1)-(5-phospho-D-ribosyl)glycinamide from N(1)-(5-phospho-D-ribosyl)glycinamide (formate route)
Step 1 of 1: phosphoribosylglycinamide formyltransferase 2 (EC 6.3.1.21). Genes: purT (BA724_02415, A0A1E7DRI8)
  N(1)-(5-phospho-beta-D-ribosyl)glycinamide + formate + ATP = N(2)-formyl-N(1)-(5-phospho-beta-D-ribosyl)glycinamide + ADP + phosphate + H(+) [RHEA:24829]

Sub-pathway: 5-amino-1-(5-phospho-D-ribosyl)imidazole from N(2)-formyl-N(1)-(5-phospho-D-ribosyl)glycinamide
Step 1 of 2: phosphoribosylformylglycinamidine synthase (EC 6.3.5.3). Genes: purS (BA724_04720, A0A1E7DQE5), purL (BA724_04710, A0A1E7DQI2)
  N(2)-formyl-N(1)-(5-phospho-beta-D-ribosyl)glycinamide + L-glutamine + ATP + H2O = 2-formamido-N(1)-(5-O-phospho-beta-D-ribosyl)acetamidine + L-glutamate + ADP + phosphate + H(+) [RHEA:17129]
Step 1 of 2: phosphoribosylformylglycinamidine synthase (EC 6.3.5.3); glutaminase (EC 3.5.1.2). Genes: purQ (BA724_04715, A0A1E7DQN7)
  N(2)-formyl-N(1)-(5-phospho-beta-D-ribosyl)glycinamide + L-glutamine + ATP + H2O = 2-formamido-N(1)-(5-O-phospho-beta-D-ribosyl)acetamidine + L-glutamate + ADP + phosphate + H(+) [RHEA:17129]
  L-glutamine + H2O = L-glutamate + NH4(+) [RHEA:15889]
Step 2 of 2: phosphoribosylformylglycinamidine cyclo-ligase (EC 6.3.3.1). Genes: purM (BA724_04700, A0A1E7DQF6)
  2-formamido-N(1)-(5-O-phospho-beta-D-ribosyl)acetamidine + ATP = 5-amino-1-(5-phospho-beta-D-ribosyl)imidazole + ADP + phosphate + H(+) [RHEA:23032]

Sub-pathway: 5-amino-1-(5-phospho-D-ribosyl)imidazole-4-carboxylate from 5-amino-1-(5-phospho-D-ribosyl)imidazole (N5-CAIR route)
Step 1 of 2: 5-(carboxyamino)imidazole ribonucleotide synthase (EC 6.3.4.18). Genes: purK (BA724_04735, A0A1E7DQJ4)
  5-amino-1-(5-phospho-beta-D-ribosyl)imidazole + hydrogencarbonate + ATP = 5-carboxyamino-1-(5-phospho-D-ribosyl)imidazole + ADP + phosphate + 2 H(+) [RHEA:19317]
Step 2 of 2: 5-(carboxyamino)imidazole ribonucleotide mutase (EC 5.4.99.18). Genes: purE (BA724_04740, A0A1E7DQF2)
  5-carboxyamino-1-(5-phospho-D-ribosyl)imidazole + H(+) = 5-amino-1-(5-phospho-D-ribosyl)imidazole-4-carboxylate [RHEA:13193]

Sub-pathway: 5-amino-1-(5-phospho-D-ribosyl)imidazole-4-carboxamide from 5-amino-1-(5-phospho-D-ribosyl)imidazole-4-carboxylate
Step 1 of 2: phosphoribosylaminoimidazolesuccinocarboxamide synthase (EC 6.3.2.6). Genes: purC (BA724_04725, A0A1E7DQF3)
  5-amino-1-(5-phospho-D-ribosyl)imidazole-4-carboxylate + L-aspartate + ATP = (2S)-2-[5-amino-1-(5-phospho-beta-D-ribosyl)imidazole-4-carboxamido]succinate + ADP + phosphate + 2 H(+) [RHEA:22628]
Step 2 of 2: adenylosuccinate lyase (EC 4.3.2.2). Genes: BA724_04730 (A0A1E7DRK0)
  (2S)-2-[5-amino-1-(5-phospho-beta-D-ribosyl)imidazole-4-carboxamido]succinate = 5-amino-1-(5-phospho-beta-D-ribosyl)imidazole-4-carboxamide + fumarate [RHEA:23920]
  N(6)-(1,2-dicarboxyethyl)-AMP = fumarate + AMP [RHEA:16853]

Sub-pathway: formate from 10-formyl-5,6,7,8-tetrahydrofolate
Step 1 of 1: formyltetrahydrofolate deformylase (EC 3.5.1.10). Genes: purU (BA724_06080, A0A1E7DP22)
  (6R)-10-formyltetrahydrofolate + H2O = (6S)-5,6,7,8-tetrahydrofolate + formate + H(+) [RHEA:19833]
